Organism: Arabidopsis thaliana
Source: MapMan bin assignment (PLAZA 5.0)

Component STN1 (1):
- STN1 (Nucleic acid-binding, OB-fold-like protein)

Component TEN1 (1):
MDO1

Component CTC1 (1):
- CTC1 (conserved telomere maintenance component 1)

MapMan bin: Cell cycle organisation > DNA replication > telomere replication > telomere integrity maintenance complex
Identifier: 13.2.5.2
Parent bin: Cell cycle organisation > DNA replication > telomere replication
Child terms with annotated genes: Cell cycle organisation > DNA replication > telomere replication > telomere integrity maintenance complex > component STN1 (1); Cell cycle organisation > DNA replication > telomere replication > telomere integrity maintenance complex > component TEN1 (1); Cell cycle organisation > DNA replication > telomere replication > telomere integrity maintenance complex > component CTC1 (1)
